Lipoprotein biosynthesis (diacylglyceryl transfer) in Candidatus Entotheonella gemina

Class: Protein modification. Proteins placed by automatic annotation (unreviewed entries).

Member: phosphatidylglycerol--prolipoprotein diacylglyceryl transferase (EC 2.5.1.145). Genes: lgt (ETSY2_07785, W4MEF4)
  L-cysteinyl-[prolipoprotein] + a 1,2-diacyl-sn-glycero-3-phospho-(1'-sn-glycerol) = an S-1,2-diacyl-sn-glyceryl-L-cysteinyl-[prolipoprotein] + sn-glycerol 1-phosphate + H(+) [RHEA:56712]
